One subsystem of cokagem C.okamuranus carotenoid curated, a genome-scale metabolic model of Cladosiphon okamuranus: 3 reactions and 8 genes.

1. myo-inositol 2-dehydrogenase
   NAD+ + myo-inositol <=> H+ + scyllo-inosose + NADH  (cytosol)
   Genes: (g13589.t1) or (g10610.t1) or (g8388.t2) or (g8388.t1) or (g10415.t1) or (g10415.t2) or (g7136.t1)

2. scyllo-inositol 2-dehydrogenase (NAD+)
   NAD+ + scyllo-inositol <=> H+ + scyllo-inosose + NADH  (cytosol)
   Genes: g13022.t1

3. 1D-chiro-inositol 1-dehydrogenase
   1D-chiro-inositol + NAD+ <=> 1-keto-D-chiro-inositol + H+ + NADH  (cytosol)
   Genes: (g13589.t1) or (g10610.t1) or (g8388.t2) or (g8388.t1) or (g10415.t1) or (g10415.t2) or (g7136.t1)

Subsystem: myo-, chiro- and scyllo-inositol degradation